# Vancomycin resistance - Vibrio alginolyticus
KEGG pathway vag01502
Organism: Vibrio alginolyticus (Prokaryotes > Bacteria > other Gammaproteobacteria > Vibrio)
Projected from a reference pathway through KEGG orthologs, so not all of it need apply to this organism.
Class: Human Diseases > Drug resistance: antimicrobial

Vancomycin (VCM) is a glycopeptide antibiotic agent that inhibits the synthesis of peptidolgycan in the production of bacterial cell walls. It is active in most Gram-positive bacteria and acts by binding to the D-Ala-D-Ala C-terminus of pentapeptide, thus blocking the addition of subunits to the peptidoglycan backbone. The resistance to VCM was first described among enterococci in the late 1980s in Europe. Subsequently, vancomycin-resistant enteococci (VRE) have been observed in many countries. The genes encoding resistance are carried on plasmids that can tranfer themselves from cell to cell and on tranponsons that can jump from plamids to the chromosome. Up to now, at least six resistance operon types are characterized, namely VanA, VanB, VanC, VanD, VanE and VanG. The VanA and VanB operons are detected on plasmids or in the chromosome, whereas the rest are found in the chromosome. In addition, Streptomyces, which is non-pathogenic, non-glycopeptide-producing actinomycete, also shows high-level resistance to VCM. In Streptomyces, novel genes (vanK and vanJ) are characterized with no counterparts found in the resistance clusters of pathogenic bacteria. The expression of vancomycin resistance pathway is induced by the VanS-VanR two component system, and D-Ala-D-Lac or D-Ala-D-Ser dipsipeptides are formed in place of D-Ala-D-Ala dipeptide. Thus, VCM cannot bind to pentadepsipeptide[D-Lac] or pentadepsipeptide[D-Ser]. The D-Ala-D-Lac variation shows high levels of resistance to VCM, especially in VanA type, wheras the D-Ala-D-Ser variation shows low levels of resistance. The modified pepidoglycan can interact with cross-linking enzymes (PBPs), thus cell wall is successfully formed.

Genes:
- N646_2612: phospho-N-acetylmuramoyl-pentapeptide-transferase [K01000; EC 2.7.8.13]
- N646_1828: alanine racemase [K01775; EC 5.1.1.1]
- N646_4283: D-alanine--D-alanine ligase [K01921; EC 6.3.2.4]
- N646_2611: UDP-N-acetylmuramoyl-tripeptide--D-alanyl-D-alanine ligase [K01929; EC 6.3.2.10]
- N646_2615: N-acetylglucosaminyl transferase [K02563; EC 2.4.1.227]

Related pathways:
- Peptidoglycan biosynthesis
